Anaplerotic Reactions in Stigmatella aurantiaca DW4 3 1
Subsystem of EMBL GEMs Stigmatella aurantiaca DW4 3 1, a genome-scale metabolic model of Stigmatella aurantiaca DW4 3 1. It holds 7 reactions and 10 genes.
The model file names no subsystems; reactions are grouped by the subsystem or pathway that their identifiers have in BiGG, VMH, KEGG or MetaCyc, so a group may be only a fragment of its pathway.

1. Isocitrate lyase (ICL), EC 4.1.3.1
   Isocitrate => Glyoxylate + Succinate  (cytosol)
   Genes: WP_002612899.1

2. Malate synthase (MALS), EC 2.3.3.9
   Acetyl-CoA + Glyoxylate + H2O => CoA + H+ + L-Malate  (cytosol)
   Genes: WP_002612925.1

3. Malic enzyme (NADP) (ME2), EC 1.1.1.40
   L-Malate + NADP+ => CO2 + NADPH + Pyruvate  (cytosol)
   Genes: WP_002613578.1

4. Inorganic diphosphatase (PPA), EC 3.6.1.1
   H2O + Diphosphate => H+ + 2 Phosphate  (cytosol)
   Genes: WP_002611555.1 or WP_002616200.1 or WP_013375109.1 or WP_013376449.1 or WP_013377552.1

5. Inorganic triphosphatase (PPA2), EC 3.6.1.25
   H2O + Inorganic triphosphate => H+ + Phosphate + Diphosphate  (cytosol)
   Genes: WP_002616200.1 or WP_013376449.1 or WP_013377552.1

6. Phosphoenolpyruvate carboxylase (PPC), EC 4.1.1.31
   CO2 + H2O + Phosphoenolpyruvate => H+ + Oxaloacetate + Phosphate  (cytosol)
   Genes: WP_013376509.1

7. Phosphoenolpyruvate carboxykinase (PPCK), EC 4.1.1.49
   ATP + Oxaloacetate => ADP + CO2 + Phosphoenolpyruvate  (cytosol)
   Genes: WP_013374925.1